Organism: Sphingomonas melonis. Proteins placed by automatic annotation (unreviewed entries).

Sub-pathway: AMP from IMP
Step 1 of 2: adenylosuccinate synthase (EC 6.3.4.4). Genes: purA (HD841_003985, A0A7Y9K5A5)
  IMP + L-aspartate + GTP = N(6)-(1,2-dicarboxyethyl)-AMP + GDP + phosphate + 2 H(+) [RHEA:15753]
Step 2 of 2: adenylosuccinate lyase (EC 4.3.2.2). Genes: HD841_001313 (A0A7Y9FLM1)
  (2S)-2-[5-amino-1-(5-phospho-beta-D-ribosyl)imidazole-4-carboxamido]succinate = 5-amino-1-(5-phospho-beta-D-ribosyl)imidazole-4-carboxamide + fumarate [RHEA:23920]
  N(6)-(1,2-dicarboxyethyl)-AMP = fumarate + AMP [RHEA:16853]

Pathway: AMP biosynthesis via de novo pathway (purine metabolism) in Sphingomonas melonis.
